EMBL GEMs Cohaesibacter marisflavi CGMCC 1 9157: Methionine Metabolism
Organism: Cohaesibacter marisflavi CGMCC 1 9157
18 reactions and 15 genes.
The model file names no subsystems; reactions are grouped by the subsystem or pathway that their identifiers have in BiGG, VMH, KEGG or MetaCyc, so a group may be only a fragment of its pathway.

1. Homoserine O trans acetylase, EC 2.3.1.31
   Acetyl-CoA + L-Homoserine ⇌ Coenzyme A + O Acetyl L homoserine  (cytosol)
   Genes: WP_090068837.1 or WP_090073968.1 or (WP_090073968.1 and WP_090073976.1)

2. O acetylhomoserine  thiol  lyase, EC 2.5.1.49
   Hydrogen sulfide + O Acetyl L homoserine → Acetate + H+ + L-Homocysteine  (cytosol)
   Genes: WP_090068837.1

3. Adenosylhomocysteinase, EC 3.3.1.1
   S-Adenosyl-L-homocysteine + H2O ⇌ Adenosine + L-Homocysteine  (cytosol)
   Genes: WP_090069726.1

4. Methionine synthase, EC 2.1.1.13
   5-Methyltetrahydrofolate + L-Homocysteine → H+ + L-Methionine + 5,6,7,8-Tetrahydrofolate  (cytosol)
   Genes: WP_090074190.1

5. Methionine adenosyltransferase, EC 2.5.1.6
   ATP + H2O + L-Methionine → S-Adenosyl-L-methionine + Phosphate + Diphosphate  (cytosol)
   Genes: WP_090071508.1 or WP_090072705.1

6. Cytosine 5 methyltransferase, EC 2.1.1.37
   S-Adenosyl-L-methionine + Cytosine ⇌ S-Adenosyl-L-homocysteine + H+ + 5-Methylcytosine  (cytosol)

7. S-adenosylhomocysteine nucleosidase, EC 3.2.2.9
   S-Adenosyl-L-homocysteine + H2O → Adenine + S-Ribosyl-L-homocysteine  (cytosol)
   Genes: WP_090071260.1

8. Methionine oxidation (spontaneous)
   Hydrogen peroxide + L-Methionine → H2O + L-Methionine Sulfoxide  (cytosol)
   Genes: none (spontaneous)

9. L-methionine-S-oxide reductase, EC 1.8.4.14
   L-Methionine Sulfoxide + Reduced thioredoxin → H2O + L-Methionine + Oxidized thioredoxin  (cytosol)
   Genes: WP_090069714.1 and WP_090072727.1

10. Methionine oxidation 2 (spontaneous)
   Hydrogen peroxide + L-Methionine → H2O + L-methionine-R-sulfoxide  (cytosol)
   Genes: none (spontaneous)

11. L-methionine-R-sulfoxide reductase, EC 1.8.4.14
   L-methionine-R-sulfoxide + Reduced thioredoxin → H2O + L-Methionine + Oxidized thioredoxin  (cytosol)
   Genes: WP_090068139.1 or (WP_090068139.1 and WP_090069714.1)

12. METS, EC 2.1.1.13
   5-Methyltetrahydrofolate + L-Homocysteine → L-Methionine + 5,6,7,8-Tetrahydrofolate  (cytosol)
   Genes: WP_090074190.1

13. Metb1, EC 2.5.1.48
   L-Cysteine + O Acetyl L homoserine → Acetate + L-Cystathionine + H+  (cytosol)
   Genes: WP_090075045.1

14. Cystathionine b-lyase, EC 4.4.1.8
   L-Cystathionine + H2O → L-Homocysteine + Ammonium + Pyruvate  (cytosol)
   Genes: WP_090071154.1 or WP_090073774.1

15. Homoserine O-succinyltransferase, EC 2.3.1.46
   L-Homoserine + Succinyl-CoA → Coenzyme A + O-Succinyl-L-homoserine  (cytosol)

16. O-succinylhomoserine lyase (L-cysteine), EC 2.5.1.48
   L-Cysteine + O-Succinyl-L-homoserine → L-Cystathionine + H+ + Succinate  (cytosol)
   Genes: WP_090068837.1 or WP_090075045.1 or WP_090075733.1

17. O-succinylhomoserine lyase (H2S), EC 2.5.1.48
   Hydrogen sulfide + O-Succinyl-L-homoserine → H+ + L-Homocysteine + Succinate  (cytosol)
   Genes: WP_090068837.1 or WP_090075045.1

18. O succinylhomoserine lyase  elimination   reversible, EC 4.2.99.9
   H2O + O-Succinyl-L-homoserine → 2-Oxobutanoate + H+ + Ammonium + Succinate  (cytosol)
   Genes: WP_090075045.1